Organism: Arabidopsis thaliana
Source: MapMan bin assignment (Mercator4 X4, Ensembl Plants 39)

Genes assigned to this bin (5):
- ACP1 (acyl carrier protein 1)
- ACP2 (acyl carrier protein 2)
- ACP3 (acyl carrier protein 3)
- ACP4 (acyl carrier protein 4)
- ACP5 (acyl carrier protein 5)

MapMan bin: Lipid metabolism > fatty acid synthesis > plastidial Type II fatty acid synthase (ptFAS) system > acyl carrier protein (ptACP)
Identifier: 5.1.5.1
Parent bin: Lipid metabolism > fatty acid synthesis > plastidial Type II fatty acid synthase (ptFAS) system
